# Biosynthesis of unsaturated fatty acids - Candidatus Vallotiella hemipterorum
KEGG pathway vtr01040
Organism: Candidatus Vallotiella hemipterorum (Prokaryotes > Bacteria > Betaproteobacteria > Vallotiella)
Derived from the reference map by orthology, which does not show that the pathway is active here.
Class: Metabolism > Lipid metabolism

[Reactions]
* Stearoyl-CoA => Oleoyl-CoA. Stearoyl-CoA + 2 Ferrocytochrome b5 + Oxygen + 2 H+ <=> Oleoyl-CoA + 2 Ferricytochrome b5 + 2 H2O (R02222, EC 1.14.19.1). Catalysed by stearoyl-CoA desaturase (Delta-9 desaturase): MYVALT_F_01200.
* Palmitoyl-CoA => Palmitoleoyl-CoA. Palmitoyl-CoA + 2 Ferrocytochrome b5 + Oxygen + 2 H+ <=> Palmitoleoyl-CoA + 2 Ferricytochrome b5 + 2 H2O (R12173, EC 1.14.19.1). Catalysed by stearoyl-CoA desaturase (Delta-9 desaturase): MYVALT_F_01200.
